One subsystem of 754.3 (emmamglass/ProbioticsAndWomensHealth), a genome-scale metabolic model of Pasteurella dagmatis: 3 reactions and 2 genes.
The model file names no subsystems; reactions are grouped by the subsystem or pathway that their identifiers have in BiGG, VMH, KEGG or MetaCyc, so a group may be only a fragment of its pathway.
Gene identifiers with a prefix, such as ece:Z5988, appear to be sequence matches in KEGG and can belong to other species.

1. octanoyl-[acp]:protein N6-octanoyltransferase, EC 2.3.1.181
   Apoprotein + Octanoyl-ACP ⇌ Protein N6-(octanoyl)lysine + H+ + ACP  (cytosol)
   Genes: pdag:4362423_00086

2. ATP:lipoate adenylyltransferase, EC 2.7.7.63
   (R)-Lipoic acid + ATP → PPi + Lipoyl-AMP  (cytosol)
   Genes: ece:Z5988

3. rxn07585, EC 2.7.7.63
   Lipoyl-AMP + Apoprotein ⇌ AMP + 2 H+ + Protein N6-(lipoyl)lysine  (cytosol)
   Genes: ece:Z5988

Subsystem: Lipoic acid metabolism